A KEGG organism pathway
Organism: Psychrobacter alimentarius (Prokaryotes > Bacteria > other Gammaproteobacteria > Psychrobacter)
The steps and any description are KEGG's general ones. This genome's genes are matched to them by orthology.

Reaction sequence 1:
Step 1: Nitrate <=> Nitrite. Nitrite + Acceptor + H2O <=> Nitrate + Reduced acceptor (R00798, EC 1.7.99.-). Catalysed by assimilatory nitrate reductase catalytic subunit: A3K91_1214.
Step 2: Nitrite => Ammonia. Ammonia + 3 NAD+ + 2 H2O <=> Nitrite + 3 NADH + 3 H+ (R00787, EC 1.7.1.15, 1.7.1.4). Catalysed by nitrite reductase (NADH) large subunit: A3K91_1210; nitrite reductase (NADH) small subunit: A3K91_1209; nitrite reductase [NAD(P)H] large subunit: A3K91_1213. Alternatively: Ammonia + 3 NADP+ + 2 H2O <=> Nitrite + 3 NADPH + 3 H+ (R00789, EC 1.7.1.4). Catalysed by nitrite reductase [NAD(P)H] large subunit: A3K91_1213.

Further reactions:
Ammonia => L-Glutamine. ATP + L-Glutamate + Ammonia <=> ADP + Orthophosphate + L-Glutamine (R00253, EC 6.3.1.2). Catalysed by glutamine synthetase: A3K91_1438.
L-Glutamate <=> Ammonia. L-Glutamate + NAD+ + H2O <=> 2-Oxoglutarate + Ammonia + NADH + H+ (R00243, EC 1.4.1.2). Catalysed by glutamate dehydrogenase: A3K91_1394.
L-Glutamate <=> Ammonia. L-Glutamate + NADP+ + H2O <=> 2-Oxoglutarate + Ammonia + NADPH + H+ (R00248, EC 1.4.1.13, 1.4.1.4). Catalysed by glutamate dehydrogenase (NADP+): A3K91_1595; glutamate synthase (NADPH) large chain: A3K91_2414; glutamate synthase (NADPH) small chain: A3K91_2413.
L-Glutamine => L-Glutamate. 2 L-Glutamate + NADP+ <=> L-Glutamine + 2-Oxoglutarate + NADPH + H+ (R00114, EC 1.4.1.13). Catalysed by glutamate synthase (NADPH) large chain: A3K91_2414; glutamate synthase (NADPH) small chain: A3K91_2413.
CO2 => HCO3-. HCO3- + H+ <=> CO2 + H2O (R10092, EC 4.2.1.1). Catalysed by carbonic anhydrase: A3K91_0277.
2-Nitropropane => Nitrite. Ethylnitronate + Oxygen + Reduced FMN <=> Acetaldehyde + Nitrite + FMN + H2O (R00025, EC 1.13.12.16). Catalysed by nitronate monooxygenase: A3K91_0036.

Other genes on the map:
A3K91_1211: Nitrate/nitrite transporter [K02575]

This pathway is Nitrogen metabolism - Psychrobacter alimentarius.
KEGG pathway pali00910
Class: Metabolism > Energy metabolism
